Streptomycin biosynthesis - Arcobacter defluvii
KEGG pathway adz00521
Organism: Arcobacter defluvii (Prokaryotes > Bacteria > Campylobacterota > Arcobacter)
Genes are placed on KEGG's reference pathway by orthology. The organism may not use every step.
Class: Metabolism > Biosynthesis of other secondary metabolites

Streptomycin is an aminocyclitol-aminoglycoside antibiotic produced by Streptomyces griseus. Streptomycin consists of aminocyclitol (streptidine), 6-deoxyhexose (streptose), and N-methyl-L-glucosamine moieties, which are formed by independent biosynthetic pathways. All of the moieties are derived from D-glucose. The streptidine moiety is synthesized via myo-inositol, which is then oxidized at C-1 and transaminated to give scyllo-inosamine. After phosphorylation, the compound is transamidinated by arginine. The same procedure is repeated at the C-3 position. The streptose moiety is made from D-glucose via a dTDP-glucose pathway. The exact biosynthetic route for the N-methyl-L-glucosamine moiety is unknown, though the biosynthetic gene cluster have been proposed.

dTDP-L-Rha biosynthesis, Glc-1P => dTDP-L-Rha (module M00793, complete in this genome)
1. D-Glucose 1-phosphate => dTDP-glucose. dTTP + D-Glucose 1-phosphate <=> Diphosphate + dTDP-glucose (R02328, EC 2.7.7.24). Catalysed by glucose-1-phosphate thymidylyltransferase: ADFLV_0816, ADFLV_2384.
2. dTDP-glucose => dTDP-4-oxo-6-deoxy-D-glucose. dTDP-glucose <=> dTDP-4-oxo-6-deoxy-D-glucose + H2O (R06513, EC 4.2.1.46). Catalysed by dTDP-glucose 4,6-dehydratase: ADFLV_0820, ADFLV_2379.
3. dTDP-4-oxo-6-deoxy-D-glucose <=> dTDP-4-dehydro-beta-L-rhamnose (R06514, EC 5.1.3.13). Catalysed by dTDP-4-dehydrorhamnose 3,5-epimerase: ADFLV_0817, ADFLV_0839, ADFLV_2383.
4. dTDP-4-dehydro-beta-L-rhamnose => dTDP-L-rhamnose. dTDP-L-rhamnose + NADP+ <=> dTDP-4-dehydro-beta-L-rhamnose + NADPH + H+ (R02777, EC 1.1.1.133). Catalysed by dTDP-4-dehydrorhamnose reductase: ADFLV_0818, ADFLV_2380.

Further reactions
  D-Glucose 1-phosphate <=> D-Glucose 6-phosphate (R08639, EC 5.4.2.2). Catalysed by phosphomannomutase / phosphoglucomutase: ADFLV_1003, ADFLV_2332.
  1D-myo-Inositol 3-phosphate => myo-Inositol. 1D-myo-Inositol 3-phosphate + H2O <=> myo-Inositol + Orthophosphate (R01187, EC 3.1.3.25). Catalysed by myo-inositol-1(or 4)-monophosphatase: suhB (ADFLV_0594), ADFLV_2395.

Compounds on the reference map, across all species
D-Glucose; D-Glucose 6-phosphate; D-Glucose 1-phosphate; myo-Inositol; Streptomycin; dTDP-4-dehydro-beta-L-rhamnose; 2,4,6/3,5-Pentahydroxycyclohexanone; dTDP-glucose; Streptidine 6-phosphate; Streptomycin 6-phosphate; 1-Amino-1-deoxy-scyllo-inositol; Dihydrostreptomycin 6-phosphate; 1-Amino-1-deoxy-scyllo-inositol 4-phosphate; 1-Guanidino-1-deoxy-scyllo-inositol 4-phosphate; 1D-1-Guanidino-3-amino-1,3-dideoxy-scyllo-inositol; dTDP-L-rhamnose; dTDP-L-dihydrostreptose; 1D-myo-Inositol 3-phosphate; 1-Guanidino-1-deoxy-scyllo-inositol; 1D-1-Guanidino-1-deoxy-3-dehydro-scyllo-inositol; O-(1->4)-alpha-L-Dihydrostreptosyl-streptidine 6-phosphate; NDP-N-methyl-L-glucosamine; N1-Amidinostreptamine 6-phosphate; dTDP-4-oxo-6-deoxy-D-glucose

Modules complete in this genome
  dTDP-L-Rha biosynthesis, Glc-1P => dTDP-L-Rha (M00793)

Related pathways
  Polyketide sugar unit biosynthesis
